Ascorbate and aldarate metabolism - Gambusia affinis (western mosquitofish)
KEGG pathway gaf00053
Organism: Gambusia affinis (western mosquitofish) (Eukaryotes > Animals > Fishes > other Teleostei)
Genes are placed on KEGG's reference pathway by orthology. The organism may not use every step.
Class: Metabolism > Carbohydrate metabolism

Ascorbate biosynthesis, animals, glucose-1P => ascorbate (module M00129, partly present)
(1) D-Glucose 1-phosphate => UDP-glucose. UTP + D-Glucose 1-phosphate <=> Diphosphate + UDP-glucose (R00289, EC 2.7.7.9). Catalysed by UTP--glucose-1-phosphate uridylyltransferase: 122830263, ugp2b (122842495).
(2) UDP-glucose => UDP-glucuronate. UDP-glucose + H2O + 2 NAD+ <=> UDP-glucuronate + 2 NADH + 2 H+ (R00286, EC 1.1.1.22). Catalysed by UDPglucose 6-dehydrogenase: ugdh (122830135).
(3) UDP-glucuronate <=> beta-D-Glucuronoside. UDP-glucuronate + ROH <=> UDP + beta-D-Glucuronoside (R01383, EC 2.4.1.17). Catalysed by glucuronosyltransferase: 122844497, 122844498, 122844500, 122844520, 122844659, 122844675, 122844679, 122819230, 122820200, 122820244, 122820248, 122820249, 122839567, 122839568, 122828512, 122828513, 122828514, 122828692, 122828693, 122828695, 122828696, 122835323, 122822693, 122840734.
(4) beta-D-Glucuronoside => D-Glucuronate. H2O + beta-D-Glucuronoside <=> D-Glucuronate + Alcohol (R01478, EC 3.2.1.31). Catalysed by beta-glucuronidase: gusb (122845225); klotho: kl (122844515).
(5) D-Glucuronate <=> L-Gulonate. L-Gulonate + NADP+ <=> D-Glucuronate + NADPH + H+ (R01481, EC 1.1.1.2). Catalysed by alcohol dehydrogenase (NADP+): akr1a1b (122838000), akr1a1a (122828734).
(6) L-Gulonate <=> L-Gulono-1,4-lactone. L-Gulono-1,4-lactone + H2O <=> L-Gulonate (R02933, EC 3.1.1.17). Catalysed by gluconolactonase: rgn (122827102).
(7) L-Gulono-1,4-lactone => Ascorbate. Reaction R03184 then R00647 or R10053. No gene is listed for this step.

UDP-GlcA biosynthesis, myo-inositol => GlcA => UDP-GlcA (module M00994, partly present)
(1) myo-Inositol => D-Glucuronate. myo-Inositol + Oxygen <=> D-Glucuronate + H2O (R01184, EC 1.13.99.1). Catalysed by inositol oxygenase: miox (122835525).
(2) D-Glucuronate <=> D-Glucuronate 1-phosphate. ATP + D-Glucuronate <=> ADP + D-Glucuronate 1-phosphate (R01476, EC 2.7.1.43). Catalysed by glucuronokinase: 122832098.
(3) D-Glucuronate 1-phosphate => UDP-glucuronate. Reaction R01381. No gene is listed for this step.

Further reactions
- UDP-glucuronate => D-Glucuronate. UDP-glucuronate + H2O <=> UDP + D-Glucuronate (R08615, EC 2.4.1.17). Catalysed by glucuronosyltransferase: 122844497, 122844498, 122844500, 122844520, 122844659, 122844675, 122844679, 122819230, 122820200, 122820244, 122820248, 122820249, 122839567, 122839568, 122828512, 122828513, 122828514, 122828692, 122828693, 122828695, 122828696, 122835323, 122822693, 122840734.
- D-Glucuronolactone <=> D-Glucarate. D-Glucuronolactone + NAD+ + 2 H2O <=> D-Glucarate + NADH + H+ (R02957, EC 1.2.1.3). Catalysed by aldehyde dehydrogenase (NAD+): aldh3a2b (122844550), 122830675, 122833113, aldh16a1 (122821381); aldehyde dehydrogenase family 9 member A1: aldh9a1b (122841585), aldh9a1a.1 (122838345); aldehyde dehydrogenase family 7 member A1: aldh7a1 (122838667).
- 2,5-Dioxopentanoate <=> 2-Oxoglutarate. 2,5-Dioxopentanoate + NADP+ + H2O <=> 2-Oxoglutarate + NADPH + H+ (R00264, EC 1.2.1.3). Catalysed by aldehyde dehydrogenase (NAD+): aldh3a2b, 122830675, 122833113, aldh16a1.

Compounds on the reference map, across all species
Pyruvate; 2-Oxoglutarate; UDP-glucose; Ascorbate; GDP-mannose; myo-Inositol; UDP-glucuronate; D-Glucuronate; D-Arabinose; D-Xylulose 5-phosphate; L-Arabinose; D-Galacturonate; 2,5-Dioxopentanoate; L-Arabinonate; D-Tagaturonate; UDP-D-galacturonate; 3-Dehydro-L-gulonate; D-Arabinono-1,4-lactone; 5-Dehydro-4-deoxy-D-glucarate; 2-Dehydro-3-deoxy-L-arabinonate; L-Gulonate; D-Glucarate; D-Arabinonate; D-Galactarate; L-Gulono-1,4-lactone; Monodehydroascorbate; L-Ribulose 5-phosphate; L-Arabinono-1,4-lactone; L-Galactono-1,4-lactone; 2-Hydroxy-3-oxopropanoate; Threonate; L-Galactose; GDP-L-galactose; D-Glucuronolactone; beta-D-Glucuronoside; 3-Dehydro-L-threonate; L-xylo-Hexulonolactone; L-Xylulose 5-phosphate; 2-Dehydro-3-deoxy-D-xylonate; 2-Dehydro-3-deoxy-D-glucarate; 1-Phospho-alpha-D-galacturonate; (4R,5S)-4,5,6-Trihydroxy-2,3-dioxohexanoate; D-Glucuronate 1-phosphate; L-Xylonate; L-Lyxonate; Dehydroascorbate; Dehydro-D-arabinono-1,4-lactone; 3-Dehydro-L-gulonate 6-phosphate; L-Gulose; L-Gulose 1-phosphate; GDP-L-gulose; beta-L-Galactose 1-phosphate; L-Galactonate; L-Ascorbate 6-phosphate; D-Galactaro-1,5-lactone; D-Galactaro-1,4-lactone; L-Galactono-1,5-lactone

Related pathways
- Citrate cycle (TCA cycle); Pentose and glucuronate interconversions; Fructose and mannose metabolism; Amino sugar and nucleotide sugar metabolism; Glyoxylate and dicarboxylate metabolism
